Hexose metabolism in Vibrio thalassae

Class: Carbohydrate metabolism. Proteins placed by automatic annotation (unreviewed entries).

Member: aldose 1-epimerase (EC 5.1.3.3). Genes: galM (VTH8203_00025, A0A240E8S3)
  alpha-D-glucose = beta-D-glucose [RHEA:10264]
